RNA processing > mRNA silencing > miRNA pathway > miRNA uridylation and cytidylation
Zostera marina, MapMan bin assignment (PLAZA 5.0)

Identifier: 16.9.2.9
Parent bin: RNA processing > mRNA silencing > miRNA pathway
Child terms with annotated genes: RNA processing > mRNA silencing > miRNA pathway > miRNA uridylation and cytidylation > uridylyltransferase (HESO1) (2); RNA processing > mRNA silencing > miRNA pathway > miRNA uridylation and cytidylation > uridylyltransferase (URT1) (1)

RNA processing > mRNA silencing > miRNA pathway > miRNA uridylation and cytidylation > uridylyltransferase (HESO1) (2):
Zosma03g20690, Zosma04g15350

RNA processing > mRNA silencing > miRNA pathway > miRNA uridylation and cytidylation > uridylyltransferase (URT1) (1):
Zosma02g06100
